Target: Gnas
Organism: Mus musculus (translated from human by orthology)
Evidence: text mining, prediction, high-throughput screens or automatic expansion of pathway diagrams; not curated as such by hand
Identifier: Q9Z0F1
Protein name: Neuroendocrine secretory protein 55

Text-mined or predicted regulation:
1. Usf1 (Upstream stimulatory factor 1) induces transcription of Gnas [ExTRI; PMID 18192900]
2. Transcription factors without a cited paper, each regulates transcription of Gnas: Atf1, Bcl11a, Bcl6, Cbx2, Creb1, Crem, Foxj2, Hbp1, Hmgn3, Kdm5b, Klf9, Max, Maz, Mbd2, Mbd3, Myc, Mycn, Neurod1, Nfatc1, Pax5, Pax6, Rara, Rfx5, Smad5, Sox9, Sp1, Tbp, Zfx, Zhx2, Zkscan1, Znf207 [ReMap, DoRothEA confidence D]; Atf2, E2f1, Foxp2 [HOCOMOCO, ReMap, DoRothEA confidence C]; Cebpa, Egr1, Esr1, Ets1, Fos, Foxa1, Foxp1, Gata3, Mitf, Stat1, Tfap2c [PAZAR, DoRothEA confidence D]; Ctcf [HOCOMOCO, JASPAR, PAZAR, DoRothEA confidence C]; E2f6 [JASPAR, ReMap, DoRothEA confidence C]; Ep300 [ENCODE-distal]; Sox2 [JASPAR, PAZAR, DoRothEA confidence C]; Suz12 [ENCODE-proximal]